Organism: Rattus norvegicus (translated from human by orthology)
Evidence: text mining, prediction, high-throughput screens or automatic expansion of pathway diagrams; not curated as such by hand

Text-mined or predicted regulation:
Transcription factors without a cited paper, each regulates transcription of [this gene product]: Esr1, Six5 [ENCODE-proximal]; Ets1, Foxa1, Gata3, Hnf4a, Prdm14, Tfap2c [PAZAR, DoRothEA confidence D]; Mitf [ARACNe-GTEx, PAZAR, DoRothEA confidence D]

Target: Rab29
Identifier: Q63481
Protein name: Ras-related protein Rab-29